TRPV6
Organism: Homo sapiens
Modification: phosphorylation
Evidence: text mining, prediction, high-throughput screens or automatic expansion of pathway diagrams; not curated as such by hand; the effect may be indirect
Protein name: Transient receptor potential cation channel subfamily V member 6

Proteins and sites reported downstream:
1. NFATC2IP: Ser204 [REACH; PMID 34265397]